# Protein translocation > chloroplast > thylakoid membrane SRP insertion system > SRP43-SRP54 transit complex > component cpSRP43

Organism: Punica granatum
Source: MapMan bin assignment (PLAZA 5.0)

Genes assigned to this bin (1):
- PGR142G0431

Identifier: 23.1.7.3.1
Parent bin: Protein translocation > chloroplast > thylakoid membrane SRP insertion system > SRP43-SRP54 transit complex
